Pathway: Arginine and proline metabolism - Bremerella sp. P1
KEGG pathway brem00330
Organism: Bremerella sp. P1 (Prokaryotes > Bacteria > Planctomycetota > Bremerella)
Genes are placed on KEGG's reference pathway by orthology. The organism may not use every step.
Class: Metabolism > Amino acid metabolism

[Proline biosynthesis, glutamate => proline (module M00015, complete in this genome)]
(1) L-Glutamate => L-Glutamyl 5-phosphate. ATP + L-Glutamate <=> ADP + L-Glutamyl 5-phosphate (R00239, EC 2.7.2.11). Catalysed by glutamate 5-kinase: proB (PSR63_06230).
(2) L-Glutamyl 5-phosphate => L-Glutamate 5-semialdehyde. L-Glutamate 5-semialdehyde + Orthophosphate + NADP+ <=> L-Glutamyl 5-phosphate + NADPH + H+ (R03313, EC 1.2.1.41). Catalysed by glutamate-5-semialdehyde dehydrogenase: PSR63_18105.
(3) L-Glutamate 5-semialdehyde <=> (S)-1-Pyrroline-5-carboxylate. L-Glutamate 5-semialdehyde <=> (S)-1-Pyrroline-5-carboxylate + H2O (R03314). Non-enzymatic.
(4) (S)-1-Pyrroline-5-carboxylate <=> L-Proline. L-Proline + NADP+ <=> (S)-1-Pyrroline-5-carboxylate + NADPH + H+ (R01251, EC 1.5.1.2). Catalysed by pyrroline-5-carboxylate reductase: proC (PSR63_01370).

[Proline degradation, proline => glutamate (module M00970, complete in this genome)]
(1) L-Proline => (S)-1-Pyrroline-5-carboxylate. L-Proline + Quinone <=> (S)-1-Pyrroline-5-carboxylate + Hydroquinone (R01253, EC 1.5.5.2). Catalysed by RHH-type transcriptional regulator, proline utilization regulon repressor / proline dehydrogenase / delta 1-pyrroline-5-carboxylate dehydrogenase: PSR63_23500.
(2) (S)-1-Pyrroline-5-carboxylate <=> L-Glutamate 5-semialdehyde. L-Glutamate 5-semialdehyde <=> (S)-1-Pyrroline-5-carboxylate + H2O (R03314). Non-enzymatic.
(3) L-Glutamate 5-semialdehyde => L-Glutamate. L-Glutamate 5-semialdehyde + NADP+ + H2O <=> L-Glutamate + NADPH + H+ (R13148, EC 1.2.1.88). Catalysed by RHH-type transcriptional regulator, proline utilization regulon repressor / proline dehydrogenase / delta 1-pyrroline-5-carboxylate dehydrogenase: PSR63_23500.

[Arginine succinyltransferase pathway, arginine => glutamate (module M00879, partly present)]
(1) L-Arginine => N2-Succinyl-L-arginine. Succinyl-CoA + L-Arginine <=> CoA + N2-Succinyl-L-arginine (R00832, EC 2.3.1.109). Catalysed by arginine N-succinyltransferase: PSR63_25900.
(2) N2-Succinyl-L-arginine => N2-Succinyl-L-ornithine. N2-Succinyl-L-arginine + 2 H2O <=> N2-Succinyl-L-ornithine + CO2 + 2 Ammonia (R04189, EC 3.5.3.23). Catalysed by succinylarginine dihydrolase: astB (PSR63_25910).
(3) N2-Succinyl-L-ornithine => N-Succinyl-L-glutamate 5-semialdehyde. Reaction R04217. No gene is listed for this step.
(4) N-Succinyl-L-glutamate 5-semialdehyde => N-Succinyl-L-glutamate. N-Succinyl-L-glutamate 5-semialdehyde + NAD+ + H2O <=> N-Succinyl-L-glutamate + NADH + H+ (R05049, EC 1.2.1.71). Catalysed by succinylglutamic semialdehyde dehydrogenase: astD (PSR63_25905).
(5) N-Succinyl-L-glutamate => L-Glutamate. Reaction R00411. No gene is listed for this step.

[Further reactions]
- L-Arginine => Agmatine. L-Arginine <=> Agmatine + CO2 (R00566, EC 4.1.1.19). Catalysed by arginine decarboxylase: speA (PSR63_14875).
- N4-Acetylaminobutanal => 4-Acetamidobutanoate. N4-Acetylaminobutanal + NAD+ + H2O <=> 4-Acetamidobutanoate + NADH + H+ (R05050, EC 1.2.1.3). Catalysed by aldehyde dehydrogenase (NAD+): PSR63_21435, PSR63_24100.
- (S)-1-Pyrroline-5-carboxylate <=> L-Proline. L-Proline + NAD+ <=> (S)-1-Pyrroline-5-carboxylate + NADH + H+ (R01248, EC 1.5.1.2). Catalysed by pyrroline-5-carboxylate reductase: proC.
- Agmatine => N-Carbamoylputrescine. Agmatine + H2O <=> N-Carbamoylputrescine + Ammonia (R01416, EC 3.5.3.12). Catalysed by agmatine deiminase: PSR63_10265.
- N-Carbamoylputrescine => Putrescine. N-Carbamoylputrescine + H2O <=> Putrescine + CO2 + Ammonia (R01152, EC 3.5.1.53). Catalysed by N-carbamoylputrescine amidase: PSR63_10270.
- 4-Aminobutyraldehyde => 4-Aminobutanoate. 4-Aminobutyraldehyde + NADP+ + H2O <=> 4-Aminobutanoate + NADPH + H+ (R01986, EC 1.2.1.3). Catalysed by aldehyde dehydrogenase (NAD+): PSR63_21435, PSR63_24100.
- 4-Aminobutyraldehyde => 4-Aminobutanoate. 4-Aminobutyraldehyde + NAD+ + H2O <=> 4-Aminobutanoate + NADH + H+ (R02549, EC 1.2.1.3). Catalysed by aldehyde dehydrogenase (NAD+): PSR63_21435, PSR63_24100.
- Creatinine <=> Creatine. Creatinine + H2O <=> Creatine (R01884, EC 3.5.2.10). Catalysed by creatinine amidohydrolase: PSR63_09360.
- Creatinine => N-Methylhydantoin. Creatinine + H2O <=> N-Methylhydantoin + Ammonia (R02922, EC 3.5.4.21). Catalysed by cytosine/creatinine deaminase: PSR63_17665.
- L-Glutamate 5-semialdehyde => L-Glutamate. L-Glutamate 5-semialdehyde + NAD+ + H2O <=> L-Glutamate + NADH + H+ (R00245, EC 1.2.1.88). Catalysed by RHH-type transcriptional regulator, proline utilization regulon repressor / proline dehydrogenase / delta 1-pyrroline-5-carboxylate dehydrogenase: PSR63_23500.
- (S)-1-Pyrroline-5-carboxylate => L-Glutamate. (S)-1-Pyrroline-5-carboxylate + NAD+ + 2 H2O <=> L-Glutamate + NADH + H+ (R00707, EC 1.2.1.88). Catalysed by RHH-type transcriptional regulator, proline utilization regulon repressor / proline dehydrogenase / delta 1-pyrroline-5-carboxylate dehydrogenase: PSR63_23500.
- L-1-Pyrroline-3-hydroxy-5-carboxylate => Hydroxyproline. Hydroxyproline + NAD+ <=> L-1-Pyrroline-3-hydroxy-5-carboxylate + NADH + H+ (R03291, EC 1.5.1.2). Catalysed by pyrroline-5-carboxylate reductase: proC.
- L-1-Pyrroline-3-hydroxy-5-carboxylate => Hydroxyproline. Hydroxyproline + NADP+ <=> L-1-Pyrroline-3-hydroxy-5-carboxylate + NADPH + H+ (R03293, EC 1.5.1.2). Catalysed by pyrroline-5-carboxylate reductase: proC.
- L-4-Hydroxyglutamate semialdehyde => L-erythro-4-Hydroxyglutamate. L-erythro-4-Hydroxyglutamate + NADH + H+ <=> L-4-Hydroxyglutamate semialdehyde + NAD+ + H2O (R05051, EC 1.2.1.88). Catalysed by RHH-type transcriptional regulator, proline utilization regulon repressor / proline dehydrogenase / delta 1-pyrroline-5-carboxylate dehydrogenase: PSR63_23500.
- L-erythro-4-Hydroxyglutamate => (4R)-4-Hydroxy-2-oxoglutarate. L-erythro-4-Hydroxyglutamate + 2-Oxoglutarate <=> (4R)-4-Hydroxy-2-oxoglutarate + L-Glutamate (R05052, EC 2.6.1.1). Catalysed by aspartate aminotransferase: PSR63_02410, PSR63_25925; aspartate aminotransferase: PSR63_10375.
- L-1-Pyrroline-3-hydroxy-5-carboxylate => L-erythro-4-Hydroxyglutamate. L-1-Pyrroline-3-hydroxy-5-carboxylate + NAD+ + 2 H2O <=> L-erythro-4-Hydroxyglutamate + NADH + H+ (R04444, EC 1.2.1.88). Catalysed by RHH-type transcriptional regulator, proline utilization regulon repressor / proline dehydrogenase / delta 1-pyrroline-5-carboxylate dehydrogenase: PSR63_23500.
- L-1-Pyrroline-3-hydroxy-5-carboxylate => L-erythro-4-Hydroxyglutamate. L-1-Pyrroline-3-hydroxy-5-carboxylate + NADP+ + 2 H2O <=> L-erythro-4-Hydroxyglutamate + NADPH + H+ (R04445, EC 1.2.1.88). Catalysed by RHH-type transcriptional regulator, proline utilization regulon repressor / proline dehydrogenase / delta 1-pyrroline-5-carboxylate dehydrogenase: PSR63_23500.
- cis-3-Hydroxy-L-proline => 1-Pyrroline-2-carboxylate. cis-3-Hydroxy-L-proline <=> 1-Pyrroline-2-carboxylate + H2O (R11625, EC 4.2.1.171). Catalysed by cis-L-3-hydroxyproline dehydratase: PSR63_25240.

[Modules complete in this genome]
- Proline biosynthesis, glutamate => proline (M00015)
- Proline degradation, proline => glutamate (M00970)
